# Phytohormone action > salicylic acid > biosynthesis > isochorismate synthase

Organism: Cucumis sativus L.
Source: MapMan bin assignment (PLAZA 5.0)

Genes assigned to this bin (1):
- CsaV3_1G002150

Identifier: 11.8.1.1
Parent bin: Phytohormone action > salicylic acid > biosynthesis
